Pathway: Other types of O-glycan biosynthesis - Amycolatopsis albispora
KEGG pathway aab00514
Organism: Amycolatopsis albispora (Prokaryotes > Bacteria > Actinomycetota > Amycolatopsis)
Projected from a reference pathway through KEGG orthologs, so not all of it need apply to this organism.
Class: Metabolism > Glycan biosynthesis and metabolism

O-linked glycosylation is the attachment of monosaccharides to the hydroxyl groups of amino acids, mostly serine and threonine, and is found in eukaryotes, archaea and bacteria. O-glycans exhibit diverse types of modifications where the innermost monosaccharide is N-acetylgalactosamine (map00512), mannose in mammals (map00515), and others (this map) including N-acetylglucosamine, fucose, glucose, galactose, mannose in yeast and arabinose in plants.

Reactions:
  Dolichyl phosphate D-mannose + [Protein]-L-serine <=> Dolichyl phosphate + G13027 (R07620, EC 2.4.1.109). Catalysed by dolichyl-phosphate-mannose-protein mannosyltransferase: A4R43_00770, A4R43_24140.
